(R)-pantothenate biosynthesis in Pseudoxanthobacter soli DSM 19599

Class: Cofactor biosynthesis. Proteins placed by automatic annotation (unreviewed entries).

Sub-pathway: (R)-pantoate from 3-methyl-2-oxobutanoate
Step 1 of 2: 3-methyl-2-oxobutanoate hydroxymethyltransferase (EC 2.1.2.11). Genes: panB (SAMN02745172_02733, A0A1M7ZMH0)
  (6R)-5,10-methylene-5,6,7,8-tetrahydrofolate + 3-methyl-2-oxobutanoate + H2O = 2-dehydropantoate + (6S)-5,6,7,8-tetrahydrofolate [RHEA:11824]
Step 2 of 2: 2-dehydropantoate 2-reductase (EC 1.1.1.169). Genes: SAMN02745172_04019 (A0A1M7ZR86)
  (R)-pantoate + NADP(+) = 2-dehydropantoate + NADPH + H(+) [RHEA:16233]

Sub-pathway: (R)-pantothenate from (R)-pantoate and beta-alanine
Step 1 of 1: pantoate--beta-alanine ligase (AMP-forming) (EC 6.3.2.1). Genes: panC (SAMN02745172_02732, A0A1M7ZMF8)
  (R)-pantoate + beta-alanine + ATP = (R)-pantothenate + AMP + diphosphate + H(+) [RHEA:10912]
